EMBL GEMs Enterococcus malodoratus ATCC 43197: Glycolysis / Gluconeogenesis
Organism: Enterococcus malodoratus ATCC 43197
22 reactions and 36 genes.
The model file names no subsystems; reactions are grouped by the subsystem or pathway that their identifiers have in BiGG, VMH, KEGG or MetaCyc, so a group may be only a fragment of its pathway.

reaction | equation | compartment | EC | gene rule | PMID
ALCD2y: Alcohol dehydrogenase (ethanol, NADP) | Ethanol + NADP+ <-> Acetaldehyde + H+ + NADPH | cytosol | 1.1.1.1, 1.1.1.184, 1.1.1.2 | WP_010740259.1 | -
ENO: Enolase | D-Glycerate 2-phosphate <-> H2O + Phosphoenolpyruvate | cytosol | 4.2.1.11 | eno or WP_010742961.1 | -
PYK: Pyruvate kinase | ADP + H+ + Phosphoenolpyruvate -> ATP + Pyruvate | cytosol | 2.7.1.40 | WP_010740072.1 | -
LDH_L: L-lactate dehydrogenase | L-Lactate + NAD+ <-> H+ + NADH + Pyruvate | cytosol | 1.1.1.27 | PGP85_RS17950 or PGP85_RS10780 | -
PDH: Pyruvate dehydrogenase | CoA + NAD+ + Pyruvate -> Acetyl-CoA + CO2 + NADH | cytosol | 2.3.1.12 | (WP_010739083.1 and PGP85_RS05260 and WP_010739085.1) or (pdhA and WP_010739083.1 and PGP85_RS05260 and WP_010739085.1) | -
PPS: Phosphoenolpyruvate synthase | ATP + H2O + Pyruvate -> AMP + 2 H+ + Phosphoenolpyruvate + Phosphate | cytosol | 2.7.9.2 | WP_010742094.1 | -
GCCc: Glycine-cleavage complex | NAD+ + Dihydrolipolprotein -> H+ + NADH + Lipoylprotein | cytosol | 1.8.1.4 | WP_010739085.1 | -
PGM: Phosphoglycerate mutase | D-Glycerate 2-phosphate <-> 3-Phospho-D-glycerate | cytosol | 5.4.2.12 | WP_010741167.1 or PGP85_RS00465 or WP_010742244.1 or WP_010742742.1 or PGP85_RS16590 | -
PGK: Phosphoglycerate kinase | 3-Phospho-D-glycerate + ATP <-> 3-Phospho-D-glyceroyl phosphate + ADP | cytosol | 2.7.2.3 | PGP85_RS19115 or PGP85_RS17755 | -
GAPD: Glyceraldehyde-3-phosphate dehydrogenase | Glyceraldehyde 3-phosphate + NAD+ + Phosphate <-> 3-Phospho-D-glyceroyl phosphate + H+ + NADH | cytosol | 1.2.1.59 | gap or gap | -
FBA: Fructose-bisphosphate aldolase | D-Fructose 1,6-bisphosphate <-> Dihydroxyacetone phosphate + Glyceraldehyde 3-phosphate | cytosol | 4.1.2.13 | PGP85_RS19150 or WP_010739726.1 or WP_010740230.1 | -
TPI: Triose-phosphate isomerase | Dihydroxyacetone phosphate <-> Glyceraldehyde 3-phosphate | cytosol | 5.3.1.1 | WP_010739547.1 or PGP85_RS17755 or WP_010742368.1 | -
FBP: Fructose-bisphosphatase | D-Fructose 1,6-bisphosphate + H2O -> D-Fructose 6-phosphate + Phosphate | cytosol | 3.1.3.11 | PGP85_RS12785 | -
PFK: Phosphofructokinase | ATP + D-Fructose 6-phosphate -> ADP + D-Fructose 1,6-bisphosphate + H+ | cytosol | 2.7.1.11 | pfkA | -
PGI: Glucose-6-phosphate isomerase | D-Glucose 6-phosphate <-> D-Fructose 6-phosphate | cytosol | 5.3.1.9 | WP_010740117.1 | -
G6PP: Glucose-6-phosphate phosphatase | D-Glucose 6-phosphate + H2O -> D-Glucose + Phosphate | cytosol | 3.1.3.9 | PGP85_RS15950 | -
HEX1: Hexokinase (D-glucose:ATP) | ATP + D-Glucose -> ADP + D-Glucose 6-phosphate + H+ | cytosol | 2.7.1.2 | WP_010740357.1 or WP_010740973.1 | -
GLBRAN2: 1,4-alpha-glucan branching enzyme (glycogen -> bglycogen) | Glycogen -> Branching glycogen | cytosol | 2.4.1.18 | glgB | -
GLDBRAN2: Glycogen debranching enzyme (bglycogen -> glycogen) | Branching glycogen -> Glycogen | cytosol | 2.4.1.18 | - | -
GLCP: Glycogen phosphorylase | Glycogen + Phosphate -> D-Glucose 1-phosphate | cytosol | - | WP_010739347.1 or glgB | -
GLGC: Glucose-1-phosphate adenylyltransferase | ATP + D-Glucose 1-phosphate + H+ -> ADPglucose + Diphosphate | cytosol | 2.7.7.27 | glgD or galU or PGP85_RS03940 | -
GLCS1: Glycogen synthase (ADPGlc) | ADPglucose -> ADP + Glycogen + H+ | cytosol | 2.4.1.21 | WP_010739348.1 | -